# Vesicle trafficking > exocytic trafficking > exocytosis regulation

Organism: Aquilegia oxysepala
Source: MapMan bin assignment (PLAZA 5.0)

Vesicle trafficking > exocytic trafficking > exocytosis regulation > Exocyst-associated SCD complex (4):
Aqoxy3G00338, Aqoxy3G01878, Aqoxy5G00629, Aqoxy5G03181

Vesicle trafficking > exocytic trafficking > exocytosis regulation > regulatory protein (SCAMP) (3):
Aqoxy4G01359, Aqoxy1G02656, Aqoxy3G02120

Vesicle trafficking > exocytic trafficking > exocytosis regulation > regulatory protein (NERD1) (1):
Aqoxy5G01510

Identifier: 22.5.2
Parent bin: Vesicle trafficking > exocytic trafficking
Child terms with annotated genes: Vesicle trafficking > exocytic trafficking > exocytosis regulation > Exocyst-associated SCD complex (4); Vesicle trafficking > exocytic trafficking > exocytosis regulation > regulatory protein (SCAMP) (3); Vesicle trafficking > exocytic trafficking > exocytosis regulation > regulatory protein (NERD1) (1)
